Dioxin degradation - Paraburkholderia bonniea
KEGG pathway pbon00621
Organism: Paraburkholderia bonniea (Prokaryotes > Bacteria > Betaproteobacteria > Paraburkholderia)
Genes are placed on KEGG's reference pathway by orthology. The organism may not use every step.
Class: Metabolism > Xenobiotics biodegradation and metabolism

Reactions:
* 2'-Aminobiphenyl-2,3-diol => 2-Hydroxy-6-oxo-(2'-aminophenyl)-hexa-2,4-dienoate. 2'-Aminobiphenyl-2,3-diol + Oxygen <=> 2-Hydroxy-6-oxo-(2'-aminophenyl)-hexa-2,4-dienoate (R05415, EC 1.13.11.-). Catalysed by 2'-aminobiphenyl-2,3-diol 1,2-dioxygenase, large subunit: QS306_14195.
* 2-Hydroxymuconate <=> gamma-Oxalocrotonate (R03966, EC 5.3.2.6). Catalysed by 4-oxalocrotonate tautomerase: QS306_04155, QS306_15835.
